MapMan bin: Cell cycle organisation > germline development > gamete fusion > gamete adhesion factor (GEX2)
Species: Populus trichocarpa
Database: MapMan bin assignment (PLAZA 5.0)
Identifier: 13.7.2.3
Parent bin: Cell cycle organisation > germline development > gamete fusion

Genes assigned to this bin (1):
- LOC7491778 (protein GAMETE EXPRESSED 2)
